Organism: Azospirillum doebereinerae. Proteins placed by automatic annotation (unreviewed entries).

Sub-pathway: 2-dehydro-3-deoxy-D-gluconate from pectin
Step 4 of 5: 5-dehydro-4-deoxy-D-glucuronate isomerase (EC 5.3.1.17). Genes: kduI (EJ913_23315, A0A433J376), kduI (EJ913_12405, A0A433J9L8)
  5-dehydro-4-deoxy-D-glucuronate = 3-deoxy-D-glycero-2,5-hexodiulosonate [RHEA:23896]

Pathway: pectin degradation (glycan metabolism) in Azospirillum doebereinerae.
